# Cell wall organisation > lignin > monolignol biosynthesis > Cyt-P450 hydroxylase scaffold protein (MSBP)

Organism: Lonicera japonica
Source: MapMan bin assignment (PLAZA 5.0)

Genes assigned to this bin (6):
- Lj8C25T10
- Lj7C741T11
- Lj3A1010G53
- Lj1C995T11
- Lj4P715T18
- Lj7P737T30

Identifier: 21.6.1.9
Parent bin: Cell wall organisation > lignin > monolignol biosynthesis
